MapMan bin: Vesicle trafficking > multi-pathway trafficking regulation > clathrin coated vesicle (CCV) machinery > AP-3 cargo adaptor complex > small subunit sigma (AP3S)
Species: Oryza sativa Japonica Group
Database: MapMan bin assignment (MapMan store resource 541)
Identifier: 22.5.1.4.4
Parent bin: Vesicle trafficking > multi-pathway trafficking regulation > clathrin coated vesicle (CCV) machinery > AP-3 cargo adaptor complex

Genes assigned to this bin (1):
- LOC4332139 (AP-3 complex subunit sigma)
